Pentose phosphate pathway in Streptosporangium minutum

Class: Carbohydrate degradation. Proteins placed by automatic annotation (unreviewed entries).

Sub-pathway: D-glyceraldehyde 3-phosphate and beta-D-fructose 6-phosphate from D-ribose 5-phosphate and D-xylulose 5-phosphate (non-oxidative stage)
Step 2 of 3: transaldolase (EC 2.2.1.2). Genes: tal (CA984_38550, A0A243QWY4)
  D-sedoheptulose 7-phosphate + D-glyceraldehyde 3-phosphate = D-erythrose 4-phosphate + beta-D-fructose 6-phosphate [RHEA:17053]

Sub-pathway: D-ribulose 5-phosphate from D-glucose 6-phosphate (oxidative stage)
Step 1 of 3: glucose-6-phosphate dehydrogenase (NADP(+)) (EC 1.1.1.49); glucose-6-phosphate dehydrogenase [NAD(P)(+)] (EC 1.1.1.363). Genes: zwf (CA984_38540, A0A243QZE9), zwf (CA984_24125, A0A243RGX1)
  D-glucose 6-phosphate + NADP(+) = 6-phospho-D-glucono-1,5-lactone + NADPH + H(+) [RHEA:15841]
Step 2 of 3: 6-phosphogluconolactonase (EC 3.1.1.31). Genes: pgl (CA984_38530, A0A243QX07)
  6-phospho-D-glucono-1,5-lactone + H2O = 6-phospho-D-gluconate + H(+) [RHEA:12556]
Step 3 of 3: phosphogluconate dehydrogenase (NADP(+)-dependent, decarboxylating) (EC 1.1.1.44). Genes: CA984_15075 (A0A243RNA6)
  6-phospho-D-gluconate + NADP(+) = D-ribulose 5-phosphate + CO2 + NADPH [RHEA:10116]
